Pyruvate metabolism in Escherichia coli IMT2125
Subsystem of AGORA2 Escherichia coli IMT2125, a genome-scale metabolic model of Escherichia coli IMT2125, version 2.01. It holds 24 reactions and 34 genes.

1. acetaldehyde dehydrogenase (acetylating), EC 1.2.1.10
   Acetaldehyde + CoA + NAD+ <-> Acetyl-CoA + H+ + NADH  (cytosol)
   Genes: BN17_RS09900 or BN17_RS15310
   MetaNetX MNXR353

2. Acetyl-CoA:carbon-dioxide ligase (ADP-forming), EC 6.4.1.2
   Acetyl-CoA + Carboxybiotin-carboxyl-carrier protein -> Holocarboxylase (biotin covalent bound to Lys residue of apoC) + Malonyl-CoA  (cytosol)
   Genes: BN17_RS20400 and BN17_RS10435
   MetaNetX MNXR48676

3. Pyruvate-flavodoxin oxidoreductase (EC 1.2.7.-), EC 1.2.7.1
   Acetyl-CoA + CO2 + Reduced ferredoxin <-> CoA + Oxidized ferredoxin + H+ + Pyruvate  (cytosol)
   Genes: BN17_RS14780
   MetaNetX MNXR84837

4. D-Lactate Dehydrogenase, EC 1.1.1.28
   D-lactate + NAD+ <-> H+ + NADH + Pyruvate  (cytosol)
   Genes: BN17_RS11405 or BN17_RS14765
   Rhea 16372; KEGG R00704; MetaNetX MNXR101037

5. pyruvate formate lyase, EC 2.3.1.54
   CoA + Pyruvate -> Acetyl-CoA + Formate  (cytosol)
   Genes: (BN17_RS02320 or BN17_RS17495 or BN17_RS06250) or (BN17_RS17020 or BN17_RS17490 or BN17_RS02315)
   MetaNetX MNXR4175

6. phosphotransacetylase, EC 2.3.1.8
   Acetyl-CoA + phosphate <-> Acetyl phosphate + CoA  (cytosol)
   Genes: BN17_RS10530
   MetaNetX MNXR4502

7. acetate kinase, EC 2.7.2.1
   Acetate + ATP <-> Acetyl phosphate + ADP  (cytosol)
   Genes: BN17_RS10535
   MetaNetX MNXR390

8. acylphosphatase (2), EC 3.6.1.7
   Acetyl phosphate + H2O -> Acetate + H+ + phosphate  (cytosol)
   Genes: BN17_RS16500
   MetaNetX MNXR461

9. Formate-hydrogen lyase, EC 1.2.1.2, 1.12.1.2
   Formate + H+ -> CO2 + Hydrogen  (cytosol)
   MetaNetX MNXR68996

10. pyruvate oxidase, EC 1.2.2.2
   H2O + Pyruvate + Ubiquinone-8 -> Acetate + CO2 + Ubiquinol-8  (cytosol)
   Genes: BN17_RS17170
   MetaNetX MNXR55841

11. 2-Oxogluterate synthase, EC 1.2.4.2, 1.8.1.4, 2.3.1.61
   CO2 + NADH + Succinyl-CoA -> 2-Oxoglutarate + CoA + NAD+  (cytosol)
   Genes: BN17_RS18050 or BN17_RS18045
   MetaNetX MNXR595

12. alcohol dehydrogenase (glycerol), EC 1.1.1.1
   D-Glyceraldehyde + H+ + NADH <-> Glycerol + NAD+  (cytosol)
   Genes: BN17_RS00750 or BN17_RS15310 or BN17_RS14345 or BN17_RS19725 or BN17_RS04050
   MetaNetX MNXR68334

13. Lactaldehyde Dehydrogenase, EC 1.2.1.22
   H2O + (S)-lactaldehyde + NAD+ -> 2 H+ + L-lactate + NADH  (cytosol)
   Genes: BN17_RS04055 or BN17_RS14615
   Rhea 14280; KEGG R01446; MetaNetX MNXR101018

14. L-Lactate dehydrogenase, irreversible
   2 Ferricytochrome c + L-lactate -> 2 Ferrocytochrome C + 2 H+ + Pyruvate  (cytosol)
   Genes: BN17_RS03950

15. L-Lactate dehydrogenase (ubiquinone), EC 1.1.2.3
   L-lactate + Ubiquinone-8 -> Pyruvate + Ubiquinol-8  (cytosol)
   Genes: BN17_RS03950
   MetaNetX MNXR55668

16. L-Lactate dehydrogenase (menaquinone), EC 1.1.2.3
   L-lactate + Menaquinone 8 -> Menaquinol 8 + Pyruvate  (cytosol)
   Genes: BN17_RS03950
   MetaNetX MNXR69304

17. Malic Enzyme (NADP), EC 1.1.1.40
   L-malate + NADP+ -> CO2 + NADPH + Pyruvate  (cytosol)
   Genes: BN17_RS09865
   Rhea 18256; KEGG R00216; MetaNetX MNXR101443

18. phosphoenolpyruvate carboxylase, reversible, EC 4.1.1.31
   H+ + Oxaloacetate + phosphate <-> CO2 + H2O + Phosphoenolpyruvate  (cytosol)
   Genes: BN17_RS02295
   MetaNetX MNXR4381

19. Dihydroxyacetone phosphotransferase, EC 2.7.1.121
   glycerone + Phosphoenolpyruvate -> Dihydroxyacetone phosphate + Pyruvate  (cytosol)
   Genes: BN17_RS15505 or BN17_RS15505 or BN17_RS15505 or BN17_RS15500 or BN17_RS15505 or BN17_RS15495
   MetaNetX MNXR1539

20. Methylglyoxal Synthase, EC 4.2.3.3
   Dihydroxyacetone phosphate -> methylglyoxal + phosphate  (cytosol)
   Genes: BN17_RS16525
   Rhea 17940; KEGG R01016; MetaNetX MNXR101551

21. Lactoylglutathione Lyase, EC 4.4.1.5
   Reduced glutathione + methylglyoxal -> (R)-S-lactoylglutathionate(1-)  (cytosol)
   Genes: BN17_RS13555
   Rhea 19072; KEGG R02530; MetaNetX MNXR100355

22. Hydroxyacylglutathione Hydrolase, EC 3.1.2.6
   H2O + (R)-S-lactoylglutathionate(1-) -> Reduced glutathione + H+ + D-lactate  (cytosol)
   Genes: BN17_RS20295
   Rhea 25248; KEGG R01736; MetaNetX MNXR100353

23. D-Lactate dehydrogenase irreversible, EC 1.1.2.4, 1.1.2.5
   2 Ferricytochrome c + D-lactate -> 2 Ferrocytochrome C + 2 H+ + Pyruvate  (cytosol)
   Genes: BN17_RS11405 or BN17_RS14765
   MetaNetX MNXR68632

24. D-lactate dehydrogenase, EC 1.1.2.4
   D-lactate + Ubiquinone-8 -> Pyruvate + Ubiquinol-8  (cytosol)
   Genes: BN17_RS11405 or BN17_RS14765
   MetaNetX MNXR69308

Genes: BN17_RS09900, BN17_RS15310, BN17_RS20400, BN17_RS10435, BN17_RS10535, BN17_RS16500, BN17_RS18050, BN17_RS18045, BN17_RS00750, BN17_RS14345, BN17_RS19725, BN17_RS04050, BN17_RS15505, BN17_RS15500, BN17_RS15495, BN17_RS11405, BN17_RS14765, BN17_RS20295, BN17_RS04055, BN17_RS14615, BN17_RS13555, BN17_RS03950, BN17_RS09865, BN17_RS16525, BN17_RS02320, BN17_RS17495, BN17_RS06250, BN17_RS17020, BN17_RS17490, BN17_RS02315, BN17_RS14780, BN17_RS17170, BN17_RS02295, BN17_RS10530